Photosystem I in Leadbettera azotonutricia ZAS-9

Genome GCF_000214355.1 (Spirochaetota); 2 of 17 orthologous groups present.

- Ycf3, Photosystem I assembly protein Ycf3, contains TPR repeats (COG5713): TREAZ_RS03055 (WP_015710337.1, 1378 aa), TREAZ_RS17240 (WP_015710336.1, 2097 aa)
- Ycf37, Photosystem I assembly protein Ycf37, contains TPR repeats (COG5714): TREAZ_RS03055 (WP_015710337.1, 1378 aa), TREAZ_RS06445 (WP_015711019.1, 238 aa), TREAZ_RS17890 (WP_015712112.1, 547 aa)
Not found in this genome: PsaA (COG5701), PsaB (COG5702), PsaC (COG5703), PsaD (COG5704), PsaE (COG5705), PsaF (COG5706), PsaI (COG5707), PsaJ (COG5708), PsaK (COG5709), PsaL (COG5710), PsaM (COG5711), Ycf4 (COG5712), Ycf33 (COG5715), LHCA5 (COG5743), PsaX (COG5745)
